EMBL GEMs Weissella ceti WS105: Glycolysis / Gluconeogenesis
Organism: Weissella ceti WS105
16 reactions and 16 genes.
The model file names no subsystems; reactions are grouped by the subsystem or pathway that their identifiers have in BiGG, VMH, KEGG or MetaCyc, so a group may be only a fragment of its pathway.

reaction | equation | compartment | EC | gene rule | PMID
ENO: Enolase | D-Glycerate 2-phosphate <-> H2O + Phosphoenolpyruvate | cytosol | 4.2.1.11 | WP_009495449.1 | -
PYK: Pyruvate kinase | ADP + H+ + Phosphoenolpyruvate -> ATP + Pyruvate | cytosol | 2.7.1.40 | WP_009495808.1 | -
LDH_L: L-lactate dehydrogenase | L-Lactate + Nicotinamide adenine dinucleotide <-> H+ + Nicotinamide adenine dinucleotide - reduced + Pyruvate | cytosol | 1.1.1.27 | WP_009496467.1 | -
PDH: Pyruvate dehydrogenase | Coenzyme A + Nicotinamide adenine dinucleotide + Pyruvate -> Acetyl-CoA + CO2 + Nicotinamide adenine dinucleotide - reduced | cytosol | 2.3.1.12 | (WP_009765247.1 and WP_009765248.1 and WP_009765249.1) or (WP_009765246.1 and WP_009765247.1 and WP_009765248.1 and WP_009765249.1) | -
GCCc: Glycine-cleavage complex | Nicotinamide adenine dinucleotide + Dihydrolipolprotein -> H+ + Nicotinamide adenine dinucleotide - reduced + Lipoylprotein | cytosol | 1.8.1.4 | WP_009765249.1 | -
PEPCK_re: PEPCK re | GTP + Oxaloacetate -> CO2 + GDP + Phosphoenolpyruvate | cytosol | 4.1.1.32 | - | -
PGM: Phosphoglycerate mutase | D-Glycerate 2-phosphate <-> 3-Phospho-D-glycerate | cytosol | 5.4.2.12 | WP_009495641.1 or WP_009495843.1 | -
PGK: Phosphoglycerate kinase | 3-Phospho-D-glycerate + ATP <-> 3-Phospho-D-glyceroyl phosphate + ADP | cytosol | 2.7.2.3 | WP_038528498.1 | -
GAPD: Glyceraldehyde-3-phosphate dehydrogenase | Glyceraldehyde 3-phosphate + Nicotinamide adenine dinucleotide + Phosphate <-> 3-Phospho-D-glyceroyl phosphate + H+ + Nicotinamide adenine dinucleotide - reduced | cytosol | 1.2.1.59 | WP_009496274.1 | -
TPI: Triose-phosphate isomerase | Dihydroxyacetone phosphate <-> Glyceraldehyde 3-phosphate | cytosol | 5.3.1.1 | WP_009495451.1 or WP_038528498.1 | -
G6PP: Glucose-6-phosphate phosphatase | D-Glucose 6-phosphate + H2O -> D-Glucose + Phosphate | cytosol | 3.1.3.9 | WP_009495586.1 | -
HEX1: Hexokinase (D-glucose:ATP) | ATP + D-Glucose -> ADP + D-Glucose 6-phosphate + H+ | cytosol | 2.7.1.2 | WP_009496176.1 | -
PGI: Glucose-6-phosphate isomerase | D-Glucose 6-phosphate <-> D-Fructose 6-phosphate | cytosol | 5.3.1.9 | WP_009495495.1 | -
GLCP: Glycogen phosphorylase | Glycogen + Phosphate -> D-Glucose 1-phosphate | cytosol | - | - | -
GLGC: Glucose-1-phosphate adenylyltransferase | ATP + D-Glucose 1-phosphate + H+ -> ADPglucose + Diphosphate | cytosol | 2.7.7.27 | WP_009495460.1 | -
GLCS1: Glycogen synthase (ADPGlc) | ADPglucose -> ADP + Glycogen + H+ | cytosol | 2.4.1.21 | - | -

Genes: WP_009495449.1, WP_009495586.1, WP_009496274.1, WP_009765249.1, WP_009495460.1, WP_009496176.1, WP_009496467.1, WP_009765247.1, WP_009765248.1, WP_009765246.1, WP_009495495.1, WP_038528498.1, WP_009495641.1, WP_009495843.1, WP_009495808.1, WP_009495451.1